UMP biosynthesis via salvage pathway in Piscibacillus halophilus

Class: Pyrimidine metabolism. Proteins placed by automatic annotation (unreviewed entries).

Sub-pathway: UMP from uridine
Step 1 of 1: uridine/cytidine kinase (EC 2.7.1.48). Genes: udk (SAMN05216362_10470, A0A1H9BU96)
  uridine + ATP = UMP + ADP + H(+) [RHEA:16825]
  cytidine + ATP = CMP + ADP + H(+) [RHEA:24674]
